Cholesterol metabolism in Acinonyx jubatus

Class: Steroid metabolism. Proteins placed by automatic annotation (unreviewed entries).

Member: glucosylceramidase (EC 3.2.1.45); galactosylceramidase (EC 3.2.1.46). Genes: GBA1 (A0A6J1YIC5)
  a beta-D-glucosyl-(1<->1')-N-acylsphing-4-enine + H2O = an N-acylsphing-4-enine + D-glucose [RHEA:13269]
  a beta-D-glucosyl-(1<->1')-N-acylsphing-4-enine + cholesterol = cholesteryl 3-beta-D-glucoside + an N-acylsphing-4-enine [RHEA:58264]
  1-(beta-D-galactosyl)-N-dodecanoylsphing-4-enine + cholesterol = cholesteryl 3-beta-D-galactoside + N-dodecanoylsphing-4-enine [RHEA:70255]
  a beta-D-galactosyl-(1<->1')-N-acylsphing-4-enine + cholesterol = cholesteryl 3-beta-D-galactoside + an N-acylsphing-4-enine [RHEA:70235]
  cholesteryl 3-beta-D-glucoside + H2O = cholesterol + D-glucose [RHEA:11956]
  a beta-D-galactosyl-(1<->1')-N-acylsphing-4-enine + H2O = D-galactose + an N-acylsphing-4-enine [RHEA:14297]
  beta-D-glucosyl-N-(9Z-octadecenoyl)-sphing-4E-enine + cholesterol = N-(9Z-octadecenoyl)-sphing-4-enine + cholesteryl 3-beta-D-glucoside [RHEA:58324]
  beta-D-glucosyl-(1<->1)-N-octadecanoylsphing-4-enine + cholesterol = cholesteryl 3-beta-D-glucoside + N-octadecanoylsphing-4-enine [RHEA:70311]
  beta-D-glucosyl-N-dodecanoylsphing-4-enine + cholesterol = N-dodecanoylsphing-4-enine + cholesteryl 3-beta-D-glucoside [RHEA:70307]
  beta-D-glucosyl-N-octanoylsphing-4E-enine + cholesterol = N-octanoylsphing-4-enine + cholesteryl 3-beta-D-glucoside [RHEA:70303]
  beta-D-glucosyl-(1<->1')-N-(15Z-tetracosenoyl)-sphing-4-enine + cholesterol = N-(15Z-tetracosenoyl)-sphing-4-enine + cholesteryl 3-beta-D-glucoside [RHEA:70315]
  a beta-D-xylosyl-(1<->1')-N-acylsphing-4-enine + cholesterol = cholesteryl 3-beta-D-xyloside + an N-acylsphing-4-enine [RHEA:70239]
  beta-D-xylosyl-(1<->1')-N-(9Z-octadecenoyl)-sphing-4-enine + cholesterol = cholesteryl 3-beta-D-xyloside + N-(9Z-octadecenoyl)-sphing-4-enine [RHEA:70251]
Member: ferredoxin--NAD(P)(+) reductase (naphthalene dioxygenase ferredoxin-specific) (EC 1.18.1.7); ferredoxin--NADP(+) reductase (EC 1.18.1.2); adrenodoxin-NADP(+) reductase (EC 1.18.1.6). Genes: FDXR (A0A6J1YTA1)
  2 reduced [2Fe-2S]-[ferredoxin] + NADP(+) + H(+) = 2 oxidized [2Fe-2S]-[ferredoxin] + NADPH [RHEA:20125]
  2 reduced [adrenodoxin] + NADP(+) + H(+) = 2 oxidized [adrenodoxin] + NADPH [RHEA:42312]
Member: cholesterol monooxygenase (side-chain-cleaving) (EC 1.14.15.6). Genes: LOC106979451 (A0A6J0A0B9)
  6 reduced [adrenodoxin] + cholesterol + 3 O2 + 6 H(+) = 4-methylpentanal + pregnenolone + 6 oxidized [adrenodoxin] + 4 H2O [RHEA:35739]
  2 reduced [adrenodoxin] + cholesterol + O2 + 2 H(+) = (22R)-hydroxycholesterol + 2 oxidized [adrenodoxin] + H2O [RHEA:34335]
  (20R,22R)-20,22-dihydroxycholesterol + 2 reduced [adrenodoxin] + O2 + 2 H(+) = 4-methylpentanal + pregnenolone + 2 oxidized [adrenodoxin] + 2 H2O [RHEA:34343]
Member: cholesterol monooxygenase (side-chain-cleaving) (EC 1.14.15.6). Genes: LOC106979451 (A0A6J2A564)
  6 reduced [adrenodoxin] + cholesterol + 3 O2 + 6 H(+) = 4-methylpentanal + pregnenolone + 6 oxidized [adrenodoxin] + 4 H2O [RHEA:35739]
  (20R,22R)-20,22-dihydroxycholesterol + 2 reduced [adrenodoxin] + O2 + 2 H(+) = 4-methylpentanal + pregnenolone + 2 oxidized [adrenodoxin] + 2 H2O [RHEA:34343]
  2 reduced [adrenodoxin] + cholesterol + O2 + 2 H(+) = (22R)-hydroxycholesterol + 2 oxidized [adrenodoxin] + H2O [RHEA:34335]
Member. Genes: STAR (A0A6J2ADB3)
  cholesterol(in) = cholesterol(out) [RHEA:39747]
Member: adrenodoxin-NADP(+) reductase (EC 1.18.1.6); ferredoxin--NAD(P)(+) reductase (naphthalene dioxygenase ferredoxin-specific) (EC 1.18.1.7); ferredoxin--NADP(+) reductase (EC 1.18.1.2). Genes: FDXR (A0A6J1YT92)
  2 reduced [adrenodoxin] + NADP(+) + H(+) = 2 oxidized [adrenodoxin] + NADPH [RHEA:42312]
  2 reduced [2Fe-2S]-[ferredoxin] + NADP(+) + H(+) = 2 oxidized [2Fe-2S]-[ferredoxin] + NADPH [RHEA:20125]
